Protein biosynthesis > ribosome biogenesis > small ribosomal subunit (SSU) > SSU processome > pre-40S ribosomal subunit nuclear assembly > assembly factor (UTP7)
Manihot esculenta, MapMan bin assignment (MapMan store resource 540)

Identifier: 17.1.3.2.1.10
Parent bin: Protein biosynthesis > ribosome biogenesis > small ribosomal subunit (SSU) > SSU processome > pre-40S ribosomal subunit nuclear assembly

Genes assigned to this bin (1):
- LOC110613602 (probable U3 small nucleolar RNA-associated protein 7)
